One subsystem of Path2Models BMID000000141339, a genome-scale metabolic model of Anolis carolinensis: 1 reaction and 1 gene.
The model assigns no subsystems; reactions are grouped by the KEGG pathway of their KEGG reaction, so a group may be only a fragment of its pathway. Arrows are two-way because the pipeline did not curate directions.

- H2O + 4-Fluoromuconolactone <-> 2 H(+) + maleylacetate + fluoride in the intracellular. 4-fluoromuconolactone lactonohydrolase (EC 3.1.1.45), encoded by LOC100558735.

Subsystem: Fluorobenzoate degradation